One subsystem of EMBL GEMs Herbaspirillum seropedicae Z67, a genome-scale metabolic model of Herbaspirillum seropedicae Z67: 119 reactions and 106 genes.
The model file names no subsystems; reactions are grouped by the subsystem or pathway that their identifiers have in BiGG, VMH, KEGG or MetaCyc, so a group may be only a fragment of its pathway.

- H+ + Nicotinamide adenine dinucleotide - reduced + 2-Dehydro-D-gluconate -> D-Gluconate + Nicotinamide adenine dinucleotide in the cytosol. 2-dehydro-D-gluconate reductase (NADH), encoded by ACP92_RS07515 [WP_013233519_1].
- 5-Dehydro-D-gluconate + H+ + Nicotinamide adenine dinucleotide phosphate - reduced <-> D-Gluconate + Nicotinamide adenine dinucleotide phosphate in the cytosol. 5-dehydro-D-gluconate reductase (EC 1.1.1.69), encoded by ACP92_RS05450 [WP_013233122_1].
- ATP + D-Gluconate -> 6-Phospho-D-gluconate + ADP + H+ in the cytosol. Gluconokinase (EC 2.7.1.12), encoded by gntK [WP_013233121_1].
- H+ + Nicotinamide adenine dinucleotide phosphate - reduced + 2-Dehydro-D-gluconate -> D-Gluconate + Nicotinamide adenine dinucleotide phosphate in the cytosol. 2-dehydro-D-gluconate reductase (NADPH) (EC 1.1.1.215), encoded by ACP92_RS07515 [WP_013233519_1].
- H2O + 2-Hydroxyhepta-2-4-dienedioate -> 2,4-Dihydroxyhept-2-enedioate in the cytosol. 2hh24dd hydratase, no gene assigned.
- 2,4-Dihydroxyhept-2-enedioate -> Pyruvate + Succinic semialdehyde in the cytosol. 2,4-dihydroxyhept-2-ene-1,7-dioic acid aldolase (EC 4.1.2.52), encoded by ACP92_RS01600 [WP_013232371_1].
- 2-Dehydro-3-deoxy-D-galactonate 6-phosphate <-> Glyceraldehyde 3-phosphate + Pyruvate in the cytosol. 2-dehydro-3-deoxy-6-phosphogalactonate aldolase (EC 4.1.2.55), encoded by ACP92_RS05130 [WP_013233060_1].
- Methylisocitrate <-> Pyruvate + Succinate in the cytosol. Methylisocitrate lyase (EC 4.1.3.30), encoded by prpB [WP_013235070_1].
- Succinyl-CoA + 3-Methylbutanoic acid <-> Succinate + Isovaleryl-CoA in the cytosol. 3-oxoacid CoA-transferase (Succinyl-CoA: 3-methylbutanoate), no gene assigned.
- 4-Methyl-2-oxopentanoate + Coenzyme A + Ferredoxin (oxidized form 4:2) <-> CO2 + H+ + Isovaleryl-CoA + Ferredoxin (reduced form 4:2) in the cytosol. 4-methyl-2-oxopentaoate dehydrogenase (ferredoxin), no gene assigned.
- (S)-3-Methyl-2-oxopentanoate + Coenzyme A + Ferredoxin (oxidized form 4:2) <-> CO2 + H+ + 2-Methylbutanoyl-CoA + Ferredoxin (reduced form 4:2) in the cytosol. 3-methyl-2-oxopentanoate dehydrogenase (ferredoxin), no gene assigned.
- Propanoyl-CoA + Succinate -> Propionate (n-C3:0) + Succinyl-CoA in the cytosol. Propanoyl-CoA: succinate CoA-transferase (EC 2.8.3.1), encoded by ACP92_RS00195 [WP_013232124_1].
- ATP + Coenzyme A + Propionate (n-C3:0) -> ADP + Phosphate + Propanoyl-CoA in the cytosol. Acetate-CoA ligase (ADP-forming) (EC 6.2.1.13), encoded by acs [WP_013233560_1] or ACP92_RS15615 [WP_013235067_1].
- H2O + Oxaloacetate + Propanoyl-CoA -> 2-Methylcitrate + Coenzyme A + H+ in the cytosol. 2-methylcitrate synthase (EC 2.3.3.5), encoded by prpC [WP_013235069_1].
- 2-Methylcitrate -> Cis-2-Methylaconitate + H2O in the cytosol. 2-methylcitrate dehydratase (EC 4.2.1.79), no gene assigned.
- Cis-2-Methylaconitate + H2O <-> Methylisocitrate in the cytosol. 2-methylisocitrate dehydratase (EC 4.2.1.99), encoded by acnD [WP_013234261_1] or acnA [WP_013234937_1].
- 3-hydroxycinnamic acid + H+ + Nicotinamide adenine dinucleotide - reduced + O2 -> 2,3-dihydroxicinnamic acid + H2O + Nicotinamide adenine dinucleotide in the cytosol. 3-hydroxycinnamate hydroxylase (EC 1.14.13.127), encoded by ACP92_RS19650 [WP_013235876_1].
- 2,3-dihydroxicinnamic acid + O2 -> H+ + 2-hydroxy-6-ketononatrienedioate in the cytosol. 2,3-dihydroxycinnamate 1,2-dioxygenase (EC 1.13.11.16), no gene assigned.
- H2O + 2-hydroxy-6-ketononatrienedioate -> Fumarate + H+ + 2-Oxopent-4-enoate in the cytosol. 2-hydroxy-6-ketononotrienedioate hydrolase (EC 3.7.1.14), encoded by ACP92_RS19660 [WP_013235877_1].
- H2O + 2-Oxopent-4-enoate -> 4-Hydroxy-2-oxopentanoate in the cytosol. 2-oxopent-4-enoate hydratase (EC 4.2.1.80), encoded by WP_081441874.1.
- 4-Hydroxy-2-oxopentanoate -> Acetaldehyde + Pyruvate in the cytosol. 4-hydroxy-2-oxopentanoate aldolase (EC 4.1.3.39), no gene assigned.
- Acetaldehyde + H2O + Nicotinamide adenine dinucleotide -> Acetate + 2 H+ + Nicotinamide adenine dinucleotide - reduced in the cytosol. Aldehyde dehydrogenase (acetaldehyde, NAD) (EC 1.2.1.5), encoded by ACP92_RS00730 [WP_013232196_1] or adh [WP_013233897_1] or ACP92_RS11225 [WP_013234232_1] or ACP92_RS19705 [WP_013235885_1].
- Acetaldehyde + H2O + Nicotinamide adenine dinucleotide phosphate -> Acetate + 2 H+ + Nicotinamide adenine dinucleotide phosphate - reduced in the cytosol. Aldehyde dehydrogenase (acetaldehyde, NADP) (EC 1.2.1.5), encoded by adh [WP_013233897_1].
- 3-(3-hydroxy-phenyl)propionate + H+ + Nicotinamide adenine dinucleotide - reduced + O2 -> 3-(2,3-Dihydroxyphenyl)propanoate + H2O + Nicotinamide adenine dinucleotide in the cytosol. 3-(3-hydroxy-phenyl)propionate hydroxylase (EC 1.14.13.127), encoded by ACP92_RS19650 [WP_013235876_1].
- 3-(2,3-Dihydroxyphenyl)propanoate + O2 -> H+ + 2-Hydroxy-6-oxonona-2,4-diene-1,9-dioate in the cytosol. 2,3-dihydroxypheylpropionate 1,2-dioxygenase (EC 1.13.11.16), no gene assigned.
- H2O + 2-Hydroxy-6-oxonona-2,4-diene-1,9-dioate -> H+ + 2-Oxopent-4-enoate + Succinate in the cytosol. 2-hydroxy-6-ketonona-2,4-dienedioic acid hydrolase (EC 3.7.1.14), encoded by ACP92_RS19660 [WP_013235877_1].
- D-Ribulose 5-phosphate <-> D-Arabinose 5-phosphate in the cytosol. Arabinose-5-phosphate isomerase (EC 5.3.1.13), encoded by ACP92_RS19780 [WP_013235899_1].
- N-acetylmuramate 6-phosphate + H2O -> N-Acetyl-D-glucosamine 6-phosphate + D-Lactate in the cytosol. N-acetylmuramate 6-phosphate hydrolase (EC 4.2.1.126), no gene assigned.
- N-Acetyl-D-glucosamine 6-phosphate + H2O -> Acetate + D-Glucosamine 6-phosphate in the cytosol. N-acetylglucosamine-6-phosphate deacetylase (EC 3.5.1.25), encoded by nagA [WP_013236474_1].
- N-Acetyl-D-mannosamine 6-phosphate <-> N-Acetyl-D-glucosamine 6-phosphate in the cytosol. N-acetylmannosamine 6-phosphate epimerase (EC 5.1.3.9), no gene assigned.
- D-Glyceraldehyde + H+ + Nicotinamide adenine dinucleotide - reduced <-> Glycerol + Nicotinamide adenine dinucleotide in the cytosol. Alcohol dehydrogenase (glycerol) (EC 1.1.1.72), encoded by ACP92_RS00725 [WP_013232195_1] or ACP92_RS13570 [WP_013234687_1].
- ATP + Glycerol -> ADP + Glycerol 3-phosphate + H+ in the cytosol. Glycerol kinase (EC 2.7.1.30), encoded by glpK [WP_013233004_1].
- Glycerol 3-phosphate + Nicotinamide adenine dinucleotide phosphate <-> Dihydroxyacetone phosphate + H+ + Nicotinamide adenine dinucleotide phosphate - reduced in the cytosol. Glycerol-3-phosphate dehydrogenase (NADP) (EC 1.1.1.94), encoded by ACP92_RS00790 [WP_013232207_1].
- Nicotinamide adenine dinucleotide + Butanol <-> Butanal + H+ + Nicotinamide adenine dinucleotide - reduced in the cytosol. Alcohol dehydrogenase (butanol) (EC 1.1.1, 1.1.1.-), encoded by ACP92_RS00725 [WP_013232195_1].
- Butanal + H2O + Nicotinamide adenine dinucleotide -> Butyrate (n-C4:0) + 2 H+ + Nicotinamide adenine dinucleotide - reduced in the cytosol. Aldehyde dehydrogenase (butanal, NAD), encoded by ACP92_RS19705 [WP_013235885_1].
- H2O + Nicotinamide adenine dinucleotide + Phenylacetaldehyde <-> 2 H+ + Nicotinamide adenine dinucleotide - reduced + Phenylacetic acid in the cytosol. Aldehyde dehydrogenase (phenylacetaldehyde, NAD) (EC 1.2.1.5), encoded by ACP92_RS17570 [WP_013235473_1] or paaN [WP_013236058_1].
- ATP + Coenzyme A + Phenylacetic acid -> AMP + Phenylacetyl-CoA + Diphosphate in the cytosol. Phenylacetate-CoA ligase (EC 6.2.1.30), encoded by ACP92_RS12775 [WP_013234539_1] or paaK [WP_013236062_1].
- H+ + Nicotinamide adenine dinucleotide phosphate - reduced + O2 + Phenylacetyl-CoA -> H2O + Nicotinamide adenine dinucleotide phosphate + Ring 1,2-epoxyphenylacetyl-CoA in the cytosol. Ring 1,2-phenylacetyl-CoA epoxidase (NADPH), no gene assigned.
- Ring 1,2-epoxyphenylacetyl-CoA <-> 2-oxepin-2(3H)-ylideneacetyl-CoA in the cytosol. Ring 1,2-epoxyphenylacetyl-CoA isomerase (oxepin-CoA forming), encoded by paaG [WP_013236059_1].
- 2-oxepin-2(3H)-ylideneacetyl-CoA + 2 H2O + Nicotinamide adenine dinucleotide phosphate -> 3-oxo-5,6-dehydrosuberyl-CoA + 2 H+ + Nicotinamide adenine dinucleotide phosphate - reduced in the cytosol. Oxepin-CoA hydrolase/ 3-oxo-5,6-dehydrosuberyl-CoA semialdehyde dehydrogenase (NADP+), no gene assigned.
- 3-oxo-5,6-dehydrosuberyl-CoA + Coenzyme A -> 2,3-dehydroadipyl-CoA + Acetyl-CoA in the cytosol. 3-oxo-5,6-dehydrosuberyl-CoA thiolase (EC 2.3.1.223), encoded by pcaF [WP_013235931_1] and paaG [WP_013236059_1].
- 2,3-dehydroadipyl-CoA + H2O <-> (3S)-3-Hydroxyadipyl-CoA in the cytosol. 2,3-dehydroadipyl-CoA hydratase (EC 4.2.1.17), encoded by ACP92_RS20615 [WP_013236064_1].
- (3S)-3-Hydroxyadipyl-CoA + Nicotinamide adenine dinucleotide <-> H+ + Nicotinamide adenine dinucleotide - reduced + 3-Oxoadipyl-CoA in the cytosol. 3-hydroxyadipyl-CoA dehydrogenase (NAD+) (EC 1.1.1.35), no gene assigned.
- H2O + Nicotinamide adenine dinucleotide phosphate + Propanal -> 2 H+ + Nicotinamide adenine dinucleotide phosphate - reduced + Propionate (n-C3:0) in the cytosol. Aldehyde dehydrogenase (propanal, NADP), encoded by adh [WP_013233897_1].
- Allantoate + 2 H+ + 2 H2O -> CO2 + 2 Ammonium + (-)-Ureidoglycolate in the cytosol. Allantoate amidohydrolase (EC 3.5.3.9), encoded by ACP92_RS22635 [WP_013236459_1].
- D-Altronate -> 2-Dehydro-3-deoxy-D-gluconate + H2O in the cytosol. Altronate hydrolase (EC 4.2.1.7), encoded by ACP92_RS19305 [WP_013235814_1].
- 2-Dehydro-3-deoxy-D-gluconate + ATP -> 2-Dehydro-3-deoxy-D-gluconate 6-phosphate + ADP + H+ in the cytosol. 2-dehydro-3-deoxygluconokinase (EC 2.7.1.45), encoded by ACP92_RS07510 [WP_013233518_1] or ACP92_RS08680 [WP_013233758_1].
- N-Acetyl-D-mannosamine + ATP -> N-Acetyl-D-mannosamine 6-phosphate + ADP + H+ in the cytosol. N-acetyl-D-mannosamine kinase (EC 2.7.1.60), encoded by hprK [WP_013235845_1].
- D Arabinose <-> D-Ribulose in the cytosol. L-fucose isomerase (EC 5.3.1.3), encoded by mutS [WP_048348596_1].
- L-Arabinose <-> L-Ribulose in the cytosol. L-arabinose isomerase (EC 5.3.1.4), no gene assigned.
- ATP + L-Ribulose -> ADP + H+ + L-Ribulose 5-phosphate in the cytosol. L-ribulokinase (L-ribulose) (EC 2.7.1.16), no gene assigned.
- L-Ribulose 5-phosphate <-> D-Xylulose 5-phosphate in the cytosol. L-ribulose-phosphate 4-epimerase (EC 5.1.3.4), encoded by ACP92_RS06765 [WP_013233375_1].
- H2O + Cyclic diguanosine monophosphate -> H+ + 5-Phosphoguanylyl(3->5)guanosine in the cytosol. 3,5-cyclic-nucleotide phosphodiesterase, encoded by ACP92_RS01535 [WP_013232358_1] or ACP92_RS04710 [WP_013232977_1] or ACP92_RS04855 [WP_013233005_1] or ACP92_RS10565 [WP_013234103_1] or ACP92_RS10640 [WP_013234118_1] or ACP92_RS16540 [WP_013235254_1] or nosR [WP_013235674_1] or ACP92_RS21795 [WP_013236291_1] or ACP92_RS23455 [WP_013236615_1] or ACP92_RS23790 [WP_013236675_1] or ACP92_RS06165 [WP_041310331_1] or ACP92_RS17970 [WP_041311141_1] or WP_081441893.1 or ACP92_RS02500 [WP_082147452_1].
- Formyl-CoA + Oxalate <-> Formate + Oxalyl-CoA in the cytosol. Formyl-CoA Transferase (EC 2.8.3.16), encoded by ACP92_RS18300 [WP_013235618_1].
- Glycerol 2-phosphate + H2O -> Glycerol + Phosphate in the cytosol. Glycerol-2-phosphate phosphatase (EC 3.1.3.19), encoded by ACP92_RS08545 [WP_013233735_1].
- D-Galactarate -> 5-Dehydro-4-deoxy-D-glucarate + H2O in the cytosol. Galactarate dehydratase (EC 4.2.1.42), encoded by garD [WP_013235098_1] or ACP92_RS19305 [WP_013235814_1].
- 5-Dehydro-4-deoxy-D-glucarate -> 2-Hydroxy-3-oxopropanoate + Pyruvate in the cytosol. 5-dehydro-4-deoxyglucarate aldolase (EC 4.1.2.20), encoded by ACP92_RS01600 [WP_013232371_1].
- Hydroxypyruvate <-> 2-Hydroxy-3-oxopropanoate in the cytosol. Hydroxypyruvate isomerase (EC 5.3.1.22), encoded by otnI [WP_013236156_1].
- 2-Hydroxy-3-oxopropanoate + H+ + Nicotinamide adenine dinucleotide - reduced <-> (R)-Glycerate + Nicotinamide adenine dinucleotide in the cytosol. Tartronate semialdehyde reductase (EC 1.1.1.60), encoded by WP_013232990.1 or ltnD [WP_013236160_1].
- L-Galactonate + Nicotinamide adenine dinucleotide -> H+ + Nicotinamide adenine dinucleotide - reduced + D-Tagaturonate in the cytosol. L-galactonate oxidoreductase (EC 1.1.1.), no gene assigned.
- D-Altronate + Nicotinamide adenine dinucleotide <-> H+ + Nicotinamide adenine dinucleotide - reduced + D-Tagaturonate in the cytosol. Tagaturonate reductase (EC 1.1.1.58), no gene assigned.
- D-Galactonate -> 2-Dehydro-3-deoxy-D-galactonate + H2O in the cytosol. Galactonate dehydratase (EC 4.2.1.6), encoded by dgoD [WP_013233059_1] or ACP92_RS05130 [WP_013233060_1].
- 2-Dehydro-3-deoxy-D-galactonate + ATP -> 2-Dehydro-3-deoxy-D-galactonate 6-phosphate + ADP + H+ in the cytosol. 2-dehydro-3-deoxygalactonokinase (EC 2.7.1.58), encoded by ACP92_RS05135 [WP_013233061_1].
- H2O + Melibiose -> D-Galactose + D-Glucose in the cytosol. A-galactosidase (melibiose) (EC 3.2.1.22), encoded by ACP92_RS20475 [WP_013236037_1].
- ATP + D-Galactose <-> ADP + Alpha-D-Galactose 1-phosphate + H+ in the cytosol. Galactokinase (EC 2.7.1.6), encoded by ACP92_RS22010 [WP_013236333_1].
- Alpha-D-Galactose 1-phosphate + UDPglucose <-> D-Glucose 1-phosphate + UDPgalactose in the cytosol. UDPglucose--hexose-1-phosphate uridylyltransferase (EC 2.7.7.12), no gene assigned.
- D-Glucose 1-phosphate <-> D-Glucose 6-phosphate in the cytosol. Phosphoglucomutase (EC 5.4.2.5), encoded by ACP92_RS00775 [WP_013232205_1] or pgm [WP_013234637_1] or ACP92_RS22465 [WP_041311337_1].
- D-Glucose 6-phosphate + UDPglucose -> H+ + Alpha,alpha'-Trehalose 6-phosphate + UDP in the cytosol. Alpha,alpha-trehalose-phosphate synthase (UDP-forming) (EC 2.4.1.15), encoded by otsA [WP_013232244_1].
- H2O + Alpha,alpha'-Trehalose 6-phosphate -> D-Glucose 6-phosphate + D-Glucose in the cytosol. Trehalose-6-phosphate hydrolase (EC 3.2.1.93), encoded by ACP92_RS11605 [WP_013234303_1].
- H2O + Alpha,alpha'-Trehalose 6-phosphate -> Phosphate + Trehalose in the cytosol. Trehalose-phosphatase (EC 3.1.3.12), encoded by otsB [WP_013232242_1] or otsA [WP_013232244_1].
- Trehalose <-> Maltose in the cytosol. Maltose trehalose isomerase (EC 5.4.99.16), encoded by treS [WP_013234304_1].
- Maltose + Maltotriose -> D-Glucose + Maltotetraose in the cytosol. Amylomaltase (maltotriose) (EC 2.4.1.25), encoded by malQ [WP_013234478_1].
- Maltose + Maltotetraose -> D-Glucose + Maltopentaose in the cytosol. Amylomaltase (maltotetraose) (EC 2.4.1.25), encoded by malQ [WP_013234478_1].
- Maltose + Maltopentaose -> D-Glucose + Maltohexaose in the cytosol. Amylomaltase (maltopentaose) (EC 2.4.1.25), encoded by malQ [WP_013234478_1].
- Maltose + Maltohexaose -> D-Glucose + Maltoheptaose in the cytosol. Amylomaltase (maltohexaose) (EC 2.4.1.25), encoded by malQ [WP_013234478_1].
- H2O + Maltoheptaose -> D-Glucose + Maltohexaose in the cytosol. Maltodextrin glucosidase (maltoheptaose) (EC 3.2.1.20), encoded by ACP92_RS20475 [WP_013236037_1].
- H2O + Maltohexaose -> D-Glucose + Maltopentaose in the cytosol. Maltodextrin glucosidase (maltohexaose) (EC 3.2.1.20), encoded by ACP92_RS20475 [WP_013236037_1].
- H2O + Maltopentaose -> D-Glucose + Maltotetraose in the cytosol. Maltodextrin glucosidase (maltopentaose) (EC 3.2.1.74), encoded by ACP92_RS20475 [WP_013236037_1].
- H2O + Maltotetraose -> D-Glucose + Maltotriose in the cytosol. Maltodextrin glucosidase (maltotetraose), encoded by ACP92_RS20475 [WP_013236037_1].
- H2O + Maltotriose -> D-Glucose + Maltose in the cytosol. Maltodextrin glucosidase (maltotriose) (EC 3.2.1.20), encoded by ACP92_RS20475 [WP_013236037_1].
- Maltotetraose -> Maltosyltrehalose in the cytosol. Maltooligosyltrehalose synthase (maltotetraose), encoded by treY [WP_013234477_1].
- H2O + Maltosyltrehalose -> Maltose + Trehalose in the cytosol. Maltooligosyltrehalose trehalohydrolase (maltosyltrehalose), encoded by treZ [WP_013234479_1].
- Maltopentaose -> Maltotriosyltrehalose in the cytosol. Maltooligosyltrehalose synthase (maltopentaose), encoded by treY [WP_013234477_1].
- H2O + Maltotriosyltrehalose -> Maltotriose + Trehalose in the cytosol. Maltooligosyltrehalose trehalohydrolase (maltotriosyltrehalose), encoded by treZ [WP_013234479_1].
- Maltohexaose -> Maltotetraosyltrehalose in the cytosol. Maltooligosyltrehalose synthase (maltohexaose), encoded by treY [WP_013234477_1].
- H2O + Maltotetraosyltrehalose -> Maltotetraose + Trehalose in the cytosol. Maltooligosyltrehalose trehalohydrolase (maltotetraosyltrehalose), encoded by treZ [WP_013234479_1].
- Maltoheptaose -> Maltopentaosyltrehalose in the cytosol. Maltooligosyltrehalose synthase (maltoheptaose), encoded by treY [WP_013234477_1].
- H2O + Maltopentaosyltrehalose -> Maltopentaose + Trehalose in the cytosol. Maltooligosyltrehalose trehalohydrolase (maltopentaosyltrehalose), encoded by treZ [WP_013234479_1].
- UDPglucose <-> UDPgalactose in the cytosol. UDPglucose 4-epimerase (EC 5.1.3.2), encoded by ACP92_RS01510 [WP_013232353_1] or ACP92_RS02375 [WP_013232519_1] or galE [WP_013233998_1] or ACP92_RS20945 [WP_013236124_1] or galE [WP_013236329_1].
- D-Glucarate -> 5-Dehydro-4-deoxy-D-glucarate + H2O in the cytosol. Glucarate dehydratase (EC 4.2.1.40), encoded by ACP92_RS05700 [WP_013233170_1] or gudD [WP_013233184_1].
- ATP + D-Mannose -> ADP + H+ + D-Mannose 6-phosphate in the cytosol. Hexokinase (D-mannose:ATP) (EC 2.7.1.7), no gene assigned.
- D-Mannose 6-phosphate <-> D-Fructose 6-phosphate in the cytosol. Mannose-6-phosphate isomerase (EC 5.3.1.8), no gene assigned.
- Nicotinamide adenine dinucleotide + D-Sorbitol 6-phosphate <-> D-Fructose 6-phosphate + H+ + Nicotinamide adenine dinucleotide - reduced in the cytosol. Sorbitol-6-phosphate dehydrogenase (EC 1.1.1.140), encoded by ACP92_RS22185 [WP_013236368_1].
- D-Mannose 1-phosphate <-> D-Mannose 6-phosphate in the cytosol. Phosphomannomutase (EC 5.4.2.8), encoded by ACP92_RS02355 [WP_013232515_1].
- ATP + D-Fructose -> ADP + D-Fructose 6-phosphate + H+ in the cytosol. Hexokinase (D-fructose:ATP) (EC 2.7.1.4), encoded by ACP92_RS02180 [WP_013232482_1].
- H+ + Hydroxypyruvate + Nicotinamide adenine dinucleotide - reduced -> (R)-Glycerate + Nicotinamide adenine dinucleotide in the cytosol. Hydroxypyruvate reductase (NADH) (EC 1.1.1.81), encoded by ACP92_RS05625 [WP_013233155_1] or ACP92_RS07515 [WP_013233519_1] or ACP92_RS12520 [WP_013234489_1] or ACP92_RS13375 [WP_013234650_1] or ACP92_RS21505 [WP_013236238_1] or ACP92_RS22205 [WP_013236372_1].
- H+ + Hydroxypyruvate + Nicotinamide adenine dinucleotide phosphate - reduced -> (R)-Glycerate + Nicotinamide adenine dinucleotide phosphate in the cytosol. Hydroxypyruvate reductase (NADPH) (EC 1.1.1.81), encoded by ACP92_RS05625 [WP_013233155_1] or ACP92_RS07515 [WP_013233519_1].
- 5-Dehydro-D-gluconate + H+ + Nicotinamide adenine dinucleotide - reduced <-> L-Idonate + Nicotinamide adenine dinucleotide in the cytosol. L-idonate 5-dehydrogenase (EC 1.1.1.366), encoded by ACP92_RS05455 [WP_013233123_1].
- 5-Dehydro-D-gluconate + H+ + Nicotinamide adenine dinucleotide phosphate - reduced -> L-Idonate + Nicotinamide adenine dinucleotide phosphate in the cytosol. L-indonate 5-dehydrogenase (NADP) (EC 1.1.1.264), encoded by ACP92_RS05455 [WP_013233123_1].
- Myo-Inositol + Nicotinamide adenine dinucleotide phosphate <-> H+ + Nicotinamide adenine dinucleotide phosphate - reduced + 2-Inosose in the cytosol. Ketoinositol reductase, encoded by iolG [WP_013234399_1].
- H2O + Lactose -> D-Galactose + D-Glucose in the cytosol. B-galactosidase (EC 3.2.1.23), encoded by ACP92_RS01350 [WP_013232321_1] or bglX [WP_013236693_1].
- H2O + Lactose -> D-Galactose + D-Glucose in the periplasm. B-galactosidase (EC 3.2.1.23), encoded by bglX [WP_013236693_1].
- H2O + L-Lactaldehyde + Nicotinamide adenine dinucleotide -> 2 H+ + L-Lactate + Nicotinamide adenine dinucleotide - reduced in the cytosol. Lactaldehyde dehydrogenase (EC 1.2.1.22), encoded by adh [WP_013233897_1] or ACP92_RS11225 [WP_013234232_1] or ACP92_RS13570 [WP_013234687_1] or ACP92_RS19705 [WP_013235885_1].
- H+ + L-Lactaldehyde + Nicotinamide adenine dinucleotide - reduced <-> (S)-Propane-1,2-diol + Nicotinamide adenine dinucleotide in the cytosol. Lacaldehyde reductase (S-propane-1,2-diol forming) (EC 1.1.1.77), encoded by ACP92_RS18520 [WP_013235661_1].
- D-Malate + Nicotinamide adenine dinucleotide -> CO2 + Nicotinamide adenine dinucleotide - reduced + Pyruvate in the cytosol. Malate decarboxylating oxidoreductase (decarboxylating) (EC 1.1.1.83), encoded by ACP92_RS07355 [WP_013233487_1].
- 2-Phosphoglycolate + H2O -> Glycolate + Phosphate in the cytosol. Phosphoglycolate phosphatase (EC 3.1.3.18), encoded by ACP92_RS02205 [WP_013232487_1] or ACP92_RS05635 [WP_013233157_1] or ACP92_RS09380 [WP_013233889_1] or ACP92_RS19380 [WP_013235824_1].
- Glycolate + Ubiquinone-8 -> Glyoxylate + Ubiquinol-8 in the cytosol. Glycolate oxidase, encoded by (glcE [WP_013235766_1] and ACP92_RS19055 [WP_013235767_1]) or (glcF [WP_013235765_1] and glcE [WP_013235766_1] and ACP92_RS19055 [WP_013235767_1]).
- Glycolate + Menaquinone 8 -> Glyoxylate + Menaquinol 8 in the cytosol. Glycolate oxidase, encoded by (glcE [WP_013235766_1] and ACP92_RS19055 [WP_013235767_1]) or (glcF [WP_013235765_1] and glcE [WP_013235766_1] and ACP92_RS19055 [WP_013235767_1]).
- 2-Demethylmenaquinone 8 + Glycolate -> 2-Demethylmenaquinol 8 + Glyoxylate in the cytosol. Glycolate oxidase, encoded by (glcE [WP_013235766_1] and ACP92_RS19055 [WP_013235767_1]) or (glcF [WP_013235765_1] and glcE [WP_013235766_1] and ACP92_RS19055 [WP_013235767_1]).
- 2-Deoxy-D-ribose 1-phosphate <-> 2-Deoxy-D-ribose 5-phosphate in the cytosol. Phosphopentomutase 2 (deoxyribose) (EC 5.4.2.7), no gene assigned.
- 2-Deoxy-D-ribose 5-phosphate -> Acetaldehyde + Glyceraldehyde 3-phosphate in the cytosol. Deoxyribose-phosphate aldolase (EC 4.1.2.4), encoded by deoC [WP_013233053_1].
- ATP + D-Ribose -> ADP + H+ + Alpha-D-Ribose 5-phosphate in the cytosol. Ribokinase (EC 2.7.1.15), encoded by rbsK [WP_013233050_1] or rbsK [WP_013234275_1].
- 2-Oxoglutarate + O2 + Taurine -> Aminoacetaldehyde + CO2 + H+ + Sulfite + Succinate in the cytosol. Taurine dioxygenase (EC 1.14.11.17), encoded by ACP92_RS23240 [WP_041311360_1].
- D-Xylose <-> D-Xylulose in the cytosol. Xylose isomerase (EC 5.3.1.5), no gene assigned.
- ATP + D-Xylulose -> ADP + H+ + D-Xylulose 5-phosphate in the cytosol. Xylulokinase (EC 2.7.1.17), encoded by xylB [WP_013232490_1].
- Gamma-glutamyl-gamma-butyraldehyde + H2O + Nicotinamide adenine dinucleotide phosphate <-> Gamma-glutamyl-gamma aminobutyric acid + 2 H+ + Nicotinamide adenine dinucleotide phosphate - reduced in the cytosol. Gamma-glutamyl-gamma aminobutyric acid dehydrogenase (EC 1.2.1.-), encoded by ACP92_RS11225 [WP_013234232_1].
- Gamma-glutamyl-gamma aminobutyric acid + H2O -> 4-Aminobutanoate + L-Glutamate in the cytosol. Gamma-glutamyl-gamma-aminobutyric acid hydrolase (EC 3.5.1.94), encoded by ACP92_RS21910 [WP_013236312_1].
- ATP + L-Glutamate + Putrescine -> ADP + Gamma-glutamyl-putrescine + H+ + Phosphate in the cytosol. Gamma glutamyl putrescine synthase (EC 6.3.1.11), no gene assigned.
- Gamma-glutamyl-putrescine + H2O + O2 -> Gamma-glutamyl-gamma-butyraldehyde + Hydrogen peroxide + Ammonium in the cytosol. Gamma glutamyl putrescine oxidase, encoded by WP_013232306.1.

Subsystem: Alternate Carbon Metabolism